A KEGG organism pathway
Organism: Niabella ginsenosidivorans (Prokaryotes > Bacteria > Bacteroidota > Niabella)
The steps and any description are KEGG's general ones. This genome's genes are matched to them by orthology.

Genes
* A8C56_15070: DNA polymerase III subunit epsilon [K02342; EC 2.7.7.7]
* A8C56_05865: DNA polymerase III subunit epsilon [K02342; EC 2.7.7.7]
* A8C56_14300: DNA polymerase III subunit alpha [K02337; EC 2.7.7.7]
* A8C56_15835: DNA polymerase III, subunit gamma and tau [K02343; EC 2.7.7.7]
* A8C56_22995: hypothetical protein [K02341; EC 2.7.7.7]
* A8C56_09800: DNA polymerase III subunit delta [K02340; EC 2.7.7.7]
* A8C56_20210: DNA polymerase III subunit beta [K02338; EC 2.7.7.7]
* A8C56_03610: replicative DNA helicase [K02314; EC 5.6.2.3]
* A8C56_13350: DNA primase [K02316; EC 2.7.7.101]
* A8C56_05650: single-stranded DNA-binding protein [K03111]
* A8C56_12380: hypothetical protein [K03111]
* A8C56_19810: single-stranded DNA-binding protein [K03111]
* A8C56_13295: single-stranded DNA-binding protein [K03111]
* A8C56_17350: ribonuclease HI [K03469; EC 3.1.26.4]
* A8C56_19215: ribonuclease HII [K03470; EC 3.1.26.4]
* A8C56_22510: DNA polymerase I [K02335; EC 2.7.7.7]
* A8C56_19430: DNA ligase (NAD(+)) LigA [K01972; EC 6.5.1.2]

This pathway is DNA replication - Niabella ginsenosidivorans.
KEGG pathway nia03030
Class: Genetic Information Processing > Replication and repair
